5-phospho-alpha-D-ribose 1-diphosphate biosynthesis in Pseudarthrobacter chlorophenolicus A6

Class: Metabolic intermediate biosynthesis. Proteins placed by automatic annotation (unreviewed entries).

Sub-pathway: 5-phospho-alpha-D-ribose 1-diphosphate from D-ribose 5-phosphate (route I)
Step 1 of 1: ribose-phosphate diphosphokinase (EC 2.7.6.1). Genes: prs (Achl_1288, B8HFE0)
  D-ribose 5-phosphate + ATP = 5-phospho-alpha-D-ribose 1-diphosphate + AMP + H(+) [RHEA:15609]
